Organism: Cajanus cajan. Proteins placed by automatic annotation (unreviewed entries).

Sub-pathway: 7,8-dihydroneopterin triphosphate from GTP
Step 1 of 1: GTP cyclohydrolase I (EC 3.5.4.16). Genes: KK1_002617 (A0A151SNQ1)
  GTP + H2O = 7,8-dihydroneopterin 3'-triphosphate + formate + H(+) [RHEA:17473]

Pathway: 7,8-dihydroneopterin triphosphate biosynthesis (cofactor biosynthesis) in Cajanus cajan.
